Organism: Avena sativa

Inferred computationally, by protein orthology, from the curated rice pathway; names of forms and residue numbers follow that pathway's proteins.

Steps (the source gives no order; links and order are inferred where one step's product is used by another):

Reaction 1: expression of ICE1 homolog
Outputs: Homologues of ICE1
Location: nucleoplasm
Where:
  Homologues of ICE1 = any of AVESA.00001b.r3.4Dg0003587, AVESA.00001b.r3.4Dg0003004, AVESA.00001b.r3.4Ag0003461
Leads to: step 4, step 3, step 2

Reaction 2: ubiquitinylation of ICE1 mediated by HOS1 homolog
Reaction: Homologues of ICE1 -> Homologues of ICE1
Location: nucleoplasm
Catalysed by: Homologues of HOS1 homolog, ubiquitin protein ligase activity
Where:
  Homologues of HOS1 homolog = any of AVESA.00001b.r3.1Dg0000749, AVESA.00001b.r3.1Cg0001410, AVESA.00001b.r3.1Ag0000758
Leads to: step 4, step 3

Reaction 3: expression of MYB15 homolog
Outputs: Homologues of MYB15 homolog
Location: nucleoplasm
Negative regulators: Homologues of ICE1
Where:
  Homologues of MYB15 homolog = any of AVESA.00001b.r3.6Dg0001081, AVESA.00001b.r3.6Cg0003403, AVESA.00001b.r3.6Dg0001079, AVESA.00001b.r3.6Dg0001080, AVESA.00001b.r3.6Dg0001078, AVESA.00001b.r3.6Cg0003401, AVESA.00001b.r3.6Ag0001393, AVESA.00001b.r3.6Ag0001395, AVESA.00001b.r3.6Ag0001394, AVESA.00001b.r3.6Ag0001391, AVESA.00001b.r3.6Ag0001392
Leads to: step 4

Reaction 4: expression of CBF1 homolog
Outputs: CBF1 homolog
Location: nucleoplasm
Activated by: Homologues of ICE1
Negative regulators: Homologues of MYB15 homolog
Where:
  CBF1 homolog = any of CBF1 homolog (AVESA.00001b.r3.5Dg0002496), AVESA.00001b.r3.7Dg0003505, Homologues of CBF1 homolog
  Homologues of CBF1 homolog = any of CBF1 homolog (AVESA.00001b.r3.2Ag0001831), CBF1 homolog (AVESA.00001b.r3.2Cg0002532)
Leads to: step 7, step 5

Reaction 5: expression of RAP2-1 homolog
Outputs: AVESA.00001b.r3.7Ag0000860
Location: nucleoplasm
Activated by: CBF1 homolog

Reaction 6: expression of LOS2 homolog
Outputs: LOS2 homolog
Location: nucleoplasm
Where:
  LOS2 homolog = any of LOS2 homolog (AVESA.00001b.r3.7Dg0002871), Homologues of LOS2 homolog
  Homologues of LOS2 homolog = any of AVESA.00001b.r3.7Dg0003427, AVESA.00001b.r3.7Ag0000718, AVESA.00001b.r3.5Cg0003226
Leads to: step 7

Reaction 7: expression of ZAT10 homolog
Outputs: Homologues of ZAT10 homolog
Location: nucleoplasm
Negative regulators: CBF1 homolog | LOS2 homolog
Where:
  Homologues of ZAT10 homolog = any of AVESA.00001b.r3.5Dg0000746, AVESA.00001b.r3.5Ag0001174

Reaction 8: expression of CTB1
Outputs: Homologues of CTB1
Location: nucleoplasm
Where:
  Homologues of CTB1 = any of AVESA.00001b.r3.2Cg0002793, AVESA.00001b.r3.2Ag0002100

Reaction 9: expression of HVA1 homolog
Outputs: Homologues of HVA1 homolog
Location: vacuolar lumen
Where:
  Homologues of HVA1 homolog = any of HVA1 homolog (AVESA.00001b.r3.1Ag0001894), HVA1 homolog (AVESA.00001b.r3.1Dg0001915), HVA1 homolog (AVESA.00001b.r3.1Ag0001897)

Reaction 10: expression of FR6
Outputs: Homologues of FR6
Location: nucleoplasm
Where:
  Homologues of FR6 = any of AVESA.00001b.r3.1Cg0001252, AVESA.00001b.r3.1Ag0000648, AVESA.00001b.r3.1Dg0000623

Genes (36): AVESA.00001b.r3.1Ag0000648, AVESA.00001b.r3.1Ag0000758, AVESA.00001b.r3.1Ag0001894, AVESA.00001b.r3.1Ag0001897, AVESA.00001b.r3.1Cg0001252, AVESA.00001b.r3.1Cg0001410, AVESA.00001b.r3.1Dg0000623, AVESA.00001b.r3.1Dg0000749, AVESA.00001b.r3.1Dg0001915, AVESA.00001b.r3.2Ag0001831, AVESA.00001b.r3.2Ag0002100, AVESA.00001b.r3.2Cg0002532, AVESA.00001b.r3.2Cg0002793, AVESA.00001b.r3.4Ag0003461, AVESA.00001b.r3.4Dg0003004, AVESA.00001b.r3.4Dg0003587, AVESA.00001b.r3.5Ag0001174, AVESA.00001b.r3.5Cg0003226, AVESA.00001b.r3.5Dg0000746, AVESA.00001b.r3.5Dg0002496, AVESA.00001b.r3.6Ag0001391, AVESA.00001b.r3.6Ag0001392, AVESA.00001b.r3.6Ag0001393, AVESA.00001b.r3.6Ag0001394, AVESA.00001b.r3.6Ag0001395, AVESA.00001b.r3.6Cg0003401, AVESA.00001b.r3.6Cg0003403, AVESA.00001b.r3.6Dg0001078, AVESA.00001b.r3.6Dg0001079, AVESA.00001b.r3.6Dg0001080, AVESA.00001b.r3.6Dg0001081, AVESA.00001b.r3.7Ag0000718, AVESA.00001b.r3.7Ag0000860, AVESA.00001b.r3.7Dg0002871, AVESA.00001b.r3.7Dg0003427, AVESA.00001b.r3.7Dg0003505

These steps make up the pathway: Response to cold temperature
Plant Reactome R-ASA-8879007; GO: response to cold (GO:0009409)

Parent pathway: Responses to stimuli: abiotic stimuli and stresses